Organism: Triticum dicoccoides
Source: MapMan bin assignment (PLAZA 5.0)

Genes assigned to this bin (2):
- TRIDC5AG075030
- LOC119292139 (phosphoglucan phosphatase DSP4, amyloplastic-like)

MapMan bin: Carbohydrate metabolism > starch metabolism > degradation > dephosphorylation > phosphoglucan phosphatase (SEX4)
Identifier: 3.2.3.2.1
Parent bin: Carbohydrate metabolism > starch metabolism > degradation > dephosphorylation
